Polypeptide chain elongation in Oryza meridionalis

Class: Protein biosynthesis. Proteins placed by automatic annotation (unreviewed entries).

Other members. Genes: OMERI03G21150 (A0A0E0D2U1), OMERI03G30730 (A0A0E0D6L4), OMERI03G35220 (A0A0E0D8J2), OMERI11G01460 (A0A0E0F1V7)
